Taurine and hypotaurine metabolism - Pseudosulfitobacter pseudonitzschiae
KEGG pathway spse00430
Organism: Pseudosulfitobacter pseudonitzschiae (Prokaryotes > Bacteria > Alphaproteobacteria > Pseudosulfitobacter)
Derived from the reference map by orthology, which does not show that the pathway is active here.
Class: Metabolism > Metabolism of other amino acids

Phosphate acetyltransferase-acetate kinase pathway, acetyl-CoA => acetate (module M00579, complete in this genome)
1) Acetyl-CoA <=> Acetyl phosphate. Acetyl-CoA + Orthophosphate <=> CoA + Acetyl phosphate (R00230, EC 2.3.1.8). Catalysed by phosphate acetyltransferase: pta (SULPSESMR1_03916).
2) Acetyl phosphate <=> Acetate. ATP + Acetate <=> ADP + Acetyl phosphate (R00315, EC 2.7.2.1). Catalysed by acetate kinase: ackA (SULPSESMR1_03479).

Further reactions
Sulfoacetaldehyde => Acetyl phosphate + Sulfite. Sulfoacetaldehyde + Orthophosphate <=> Acetyl phosphate + Sulfite (R05651, EC 2.3.3.15). Catalysed by sulfoacetaldehyde acetyltransferase: xsc (SULPSESMR1_03480).
Taurine => 5-L-Glutamyl-taurine. (5-L-Glutamyl)-peptide + Taurine <=> Peptide + 5-L-Glutamyl-taurine (R01687, EC 2.3.2.2). Catalysed by gamma-glutamyltranspeptidase / glutathione hydrolase: ggt (SULPSESMR1_00303), ywrD (SULPSESMR1_02258), ywrD (SULPSESMR1_02264), ywrD (SULPSESMR1_02950), acyI (SULPSESMR1_04060), ywrD (SULPSESMR1_04352), acyI (SULPSESMR1_04654).
Taurine + Pyruvate <=> Sulfoacetaldehyde + L-Alanine (R05652, EC 2.6.1.77). Catalysed by taurine-pyruvate aminotransferase: tpa (SULPSESMR1_03483).
L-Alanine <=> Pyruvate. L-Alanine + NAD+ + H2O <=> Pyruvate + Ammonia + NADH + H+ (R00396, EC 1.4.1.1). Catalysed by alanine dehydrogenase: ald (SULPSESMR1_03513).

Modules complete in this genome
Phosphate acetyltransferase-acetate kinase pathway, acetyl-CoA => acetate (M00579)
